Pathway: Cobalamin transport and metabolism - Flavobacterium indicum
KEGG pathway fin04980
Organism: Flavobacterium indicum (Prokaryotes > Bacteria > Bacteroidota > Flavobacterium)
Derived from the reference map by orthology, which does not show that the pathway is active here.
Class: Organismal Systems > Digestive system

Interactions and regulation (reference wiring, genes placed by orthology)
* KQS_06450 [MMAB] activates Cob(II)alamin by binding.
* Cobamide coenzyme activates mutA/mutB.
* Cobamide coenzyme binds argK.
* argK binds mutA/mutB.

Genes
* KQS_06450: Protein of unknown function [K00798; EC 2.5.1.17]
* argK (KQS_06415): Periplasmic transport binding protein kinase ArgK [K07588; EC 3.6.5.-]
* mutA (KQS_09810): Methylmalonyl-CoA mutase small subunit [K01847; EC 5.4.99.2]
* mutB (KQS_09815): Methylmalonyl-CoA mutase large subunit [K01847; EC 5.4.99.2]
* KQS_02445: Methionine synthase, homocysteine S-methyltransferase domain [K00548; EC 2.1.1.13]
* KQS_02455: Methionine synthase, 5-methyltetrahydrofolate--homocysteine methyltransferase domain [K00548; EC 2.1.1.13]
